Organism: Solanum lycopersicum
Source: MapMan bin assignment (MapMan store resource 539)

Genes assigned to this bin (1):
- NXD1 (Protein NEOXANTHIN-DEFICIENT 1)

MapMan bin: Secondary metabolism > terpenoids > carotenoid biosynthesis > xanthophylls > neoxanthin biosynthesis cofactor (NXD1)
Identifier: 9.1.6.2.5
Parent bin: Secondary metabolism > terpenoids > carotenoid biosynthesis > xanthophylls
